Fatty acid beta-oxidation in Caldimonas thermodepolymerans

Class: Lipid metabolism. Proteins placed by automatic annotation (unreviewed entries).

Member: 3-hydroxyacyl-CoA dehydrogenase (EC 1.1.1.35). Genes: C1702_07715 (A0A2S5T5H7), C1702_05570 (A0A2S5T6I7), C1702_02025 (A0A2S5T8C4)
  a (3S)-3-hydroxyacyl-CoA + NAD(+) = a 3-oxoacyl-CoA + NADH + H(+) [RHEA:22432]
Other members. Genes: C1702_07870 (A0A2S5T5D9), C1702_04400 (A0A2S5T748)
